RNA polymerase - Oceaniradius stylonematis
KEGG pathway ost03020
Organism: Oceaniradius stylonematis (Prokaryotes > Bacteria > Alphaproteobacteria > Oceaniradius)
Projected from a reference pathway through KEGG orthologs, so not all of it need apply to this organism.
Class: Genetic Information Processing > Transcription

Genes:
- rpoB (ABWH87_07080): (GenBank) DNA-directed RNA polymerase subunit beta [K03043; EC 2.7.7.6]
- rpoC (ABWH87_07085): (GenBank) DNA-directed RNA polymerase subunit beta' [K03046; EC 2.7.7.6]
- ABWH87_07255: DNA-directed RNA polymerase subunit alpha [K03040; EC 2.7.7.6]
- rpoZ (ABWH87_04805): (GenBank) DNA-directed RNA polymerase subunit omega [K03060; EC 2.7.7.6]
